Selenocysteinyl-tRNA(Sec) biosynthesis in Bifidobacterium goeldii

Class: Aminoacyl-tRNA biosynthesis. Proteins placed by automatic annotation (unreviewed entries).

Sub-pathway: L-seryl-tRNA(Sec) from L-serine and tRNA(Sec)
Step 1 of 1: serine--tRNA ligase (EC 6.1.1.11). Genes: serS (D2E25_1380, A0A430FIX0)
  tRNA(Sec) + L-serine + ATP = L-seryl-tRNA(Sec) + AMP + diphosphate + H(+) [RHEA:42580]
  tRNA(Ser) + L-serine + ATP = L-seryl-tRNA(Ser) + AMP + diphosphate + H(+) [RHEA:12292]
